Purine biosynthesis in Brevefilum fermentans

Genome GCF_900184705.1 (Chloroflexota); 2 of 20 orthologous groups present.

- GuaA1, GMP synthase, glutamine amidotransferase domain (COG0518; EC 6.3.5.2): CFX1CAM_RS02190 (WP_087861437.1, 515 aa)
  XMP + L-glutamine + ATP + H2O = GMP + L-glutamate + AMP + diphosphate + 2 H(+)
- GuaA2, GMP synthase, PP-ATPase domain/subunit (COG0519; EC 6.3.5.2): CFX1CAM_RS02190 (WP_087861437.1, 515 aa)
  XMP + L-glutamine + ATP + H2O = GMP + L-glutamate + AMP + diphosphate + 2 H(+)
Not found in this genome: PurF (COG0034), PurD (COG0151), PurN (COG0299), PurT (COG0027), PurU (COG0788), PurL1 (COG0046), PurL2 (COG0047), PurS (COG1828), PurM (COG0150), PurK (COG0026), PurE (COG0041), PurC (COG0152), PurB (COG0015), PurH (COG0138), PurP (COG1759), PurO (COG3363), PurA (COG0104), GuaB (COG0516)
